One subsystem of EMBL GEMs Thorsellia anophelis DSM 18579, a genome-scale metabolic model of Thorsellia anophelis DSM 18579: 4 reactions and 2 genes.
The model file names no subsystems; reactions are grouped by the subsystem or pathway that their identifiers have in BiGG, VMH, KEGG or MetaCyc, so a group may be only a fragment of its pathway.

reaction | equation | compartment | EC | gene rule | PMID
Dehydroshikimate dehydratase | 3-Dehydroshikimate → H2O + 3,4-Dihydroxybenzoate | cytosol | 4.2.1.118 | - | -
Protocatechuate 3 4 dioxygenase | O2 + 3,4-Dihydroxybenzoate → 2 H+ + Cis,cis-Butadiene-1,2,4-tricarboxylate | cytosol | 1.13.11.3 | - | -
MUCCY kt | H+ + Cis,cis-Butadiene-1,2,4-tricarboxylate → 4-Carboxymuconolactone | cytosol | 5.5.1.2 | WP_093320964.1 | -
3-oxoadipate enol-lactone hydrolase | H2O + 5-Oxo-4,5-dihydrofuran-2-acetate → H+ + 3-Oxoadipate | cytosol | 3.1.1.24 | WP_093321448.1 | -

Subsystem: Aromatic Compounds Degradation, B Ketoadipate pathway